Methylglyoxal Metabolism in Niastella yeongjuensis DSM 17621
Subsystem of EMBL GEMs Niastella yeongjuensis DSM 17621, a genome-scale metabolic model of Niastella yeongjuensis DSM 17621. It holds 5 reactions and 10 genes.
The model file names no subsystems; reactions are grouped by the subsystem or pathway that their identifiers have in BiGG, VMH, KEGG or MetaCyc, so a group may be only a fragment of its pathway.

1. Methylglyoxal synthase, EC 4.2.3.3
   Dihydroxyacetone phosphate => Methylglyoxal + Phosphate  (cytosol)
   Genes: WP_081198735.1 or WP_081198954.1 (can also be spontaneous)

2. Aldose reductase (methylglyoxal), EC 1.1.1.-
   H+ + Methylglyoxal + Nicotinamide adenine dinucleotide phosphate - reduced => Acetol + Nicotinamide adenine dinucleotide phosphate  (cytosol)
   Genes: WP_081198144.1 or WP_081200698.1 or WP_081200764.1 or WP_081202446.1

3. L-Lactaldehyde:NADP+ 1-oxidoreductase, EC 1.2.1.49
   H+ + Methylglyoxal + Nicotinamide adenine dinucleotide phosphate - reduced => L-Lactaldehyde + Nicotinamide adenine dinucleotide phosphate  (cytosol)
   Genes: WP_081202489.1

4. Lactoylglutathione lyase, EC 4.4.1.5
   Reduced glutathione + Methylglyoxal => (R)-S-Lactoylglutathione  (cytosol)
   Genes: WP_081197342.1 or WP_081203737.1

5. Hydroxyacylglutathione hydrolase, EC 3.1.2.6
   H2O + (R)-S-Lactoylglutathione => Reduced glutathione + H+ + D-Lactate  (cytosol)
   Genes: WP_081199112.1